Alanine, aspartate and glutamate metabolism - Bartonella kosoy
KEGG pathway bky00250
Organism: Bartonella kosoy (Prokaryotes > Bacteria > Alphaproteobacteria > Bartonella)
Genes are placed on KEGG's reference pathway by orthology. The organism may not use every step.
Class: Metabolism > Amino acid metabolism

Reactions:
* L-Glutamate <=> Ammonia + 2-Oxoglutarate. L-Glutamate + NAD+ + H2O <=> 2-Oxoglutarate + Ammonia + NADH + H+ (R00243, EC 1.4.1.2). Catalysed by glutamate dehydrogenase: D1093_01025.
* L-Glutamate => L-Glutamine. ATP + L-Glutamate + Ammonia <=> ADP + Orthophosphate + L-Glutamine (R00253, EC 6.3.1.2). Catalysed by glutamine synthetase: glnA (D1093_03905), D1093_04625.
* L-Glutamine => Ammonia + L-Glutamate. L-Glutamine + H2O <=> L-Glutamate + Ammonia (R00256, EC 3.5.1.2, 6.3.5.5). Catalysed by carbamoyl-phosphate synthase large subunit: carB (D1093_05320); carbamoyl-phosphate synthase small subunit: carA (D1093_08035); phosphoribosylformylglycinamidine synthase subunit PurQ / glutaminase: purQ (D1093_04095).
* L-Glutamine => Carbamoyl phosphate. 2 ATP + L-Glutamine + HCO3- + H2O <=> 2 ADP + Orthophosphate + L-Glutamate + Carbamoyl phosphate (R00575, EC 6.3.5.5). Catalysed by carbamoyl-phosphate synthase large subunit: carB; carbamoyl-phosphate synthase small subunit: carA.
* L-Glutamine => D-Glucosamine 6-phosphate. L-Glutamine + D-Fructose 6-phosphate <=> L-Glutamate + D-Glucosamine 6-phosphate (R00768, EC 2.6.1.16). Catalysed by glutamine---fructose-6-phosphate transaminase (isomerizing): glmS (D1093_04025).
* L-Glutamine => 5-Phosphoribosylamine. 5-Phosphoribosylamine + Diphosphate + L-Glutamate <=> L-Glutamine + 5-Phospho-alpha-D-ribose 1-diphosphate + H2O (R01072, EC 2.4.2.14). Catalysed by amidophosphoribosyltransferase: D1093_05540.
* L-Aspartate <=> Oxaloacetate. L-Aspartate + 2-Oxoglutarate <=> Oxaloacetate + L-Glutamate (R00355, EC 2.6.1.1). Catalysed by aspartate aminotransferase: D1093_05310.
* L-Asparagine => L-Aspartate. L-Asparagine + H2O <=> L-Aspartate + Ammonia (R00485, EC 3.5.1.1). Catalysed by L-asparaginase: D1093_02365.
* L-Aspartate => N6-(1,2-Dicarboxyethyl)-AMP. GTP + IMP + L-Aspartate <=> GDP + Orthophosphate + N6-(1,2-Dicarboxyethyl)-AMP (R01135, EC 6.3.4.4). Catalysed by adenylosuccinate synthase: D1093_04490.
* N6-(1,2-Dicarboxyethyl)-AMP => Fumarate. N6-(1,2-Dicarboxyethyl)-AMP <=> Fumarate + AMP (R01083, EC 4.3.2.2). Catalysed by adenylosuccinate lyase: D1093_04115.
* L-Aspartate => N-Carbamoyl-L-aspartate. Carbamoyl phosphate + L-Aspartate <=> Orthophosphate + N-Carbamoyl-L-aspartate (R01397, EC 2.1.3.2). Catalysed by aspartate carbamoyltransferase catalytic subunit: D1093_06840.
* N-(L-Arginino)succinate => Fumarate. N-(L-Arginino)succinate <=> Fumarate + L-Arginine (R01086, EC 4.3.2.1). Catalysed by argininosuccinate lyase: argH (D1093_01090).
